LPS lipid A biosynthesis in Flavobacterium indicum GPTSA100-9 = DSM 17447

Class: Bacterial outer membrane biogenesis. Proteins placed by automatic annotation (unreviewed entries).

Member: UDP-3-O-(3-hydroxymyristoyl)glucosamine N-acyltransferase (EC 2.3.1.191). Genes: lpxD (KQS_07055, H8XQS2)
  a UDP-3-O-[(3R)-3-hydroxyacyl]-alpha-D-glucosamine + a (3R)-hydroxyacyl-[ACP] = a UDP-2-N,3-O-bis[(3R)-3-hydroxyacyl]-alpha-D-glucosamine + holo-[ACP] + H(+) [RHEA:53836]
